Organism: Habropoda laboriosa. Proteins placed by automatic annotation (unreviewed entries).

Sub-pathway: sn-glycerol 3-phosphate from glycerol
Step 1 of 1: glycerol kinase (EC 2.7.1.30). Genes: WH47_04345 (A0A0L7QR96), WH47_12627 (A0A0L7R7G5)
  glycerol + ATP = sn-glycerol 3-phosphate + ADP + H(+) [RHEA:21644]

Not placed at a step:
Other members. Genes: WH47_03310 (A0A0L7RB57)

Pathway: glycerol degradation via glycerol kinase pathway (polyol metabolism) in Habropoda laboriosa.
